Organism: Brassica napus
Source: MapMan bin assignment (PLAZA 5.0)

5'-end capping (19):
C08p27450, A09p03180, C01p43560, A01p34140, C05p58820, A06p47380, C07p40380, A03p00360, A06p37860, C05p43600, A09p45270, A05p39780, C03p00520, C07p26890, A05p28150, C09p12340, C03p55830, A05p02960, A03p44950

Messenger ribonucleoparticle (mRNP) export (90):
A01p01870, A01p15220, A01p24180, A01p38730, A02p00200, A02p00870, A02p00880, A02p02510, A02p06690, A02p07560, A02p23950, A02p32680, A03p00790, A03p04900, A03p12060, A03p29200, A03p34620, A04p06270, A04p10900, A04p30550, A05p07060, A05p34010, A05p41740, A05p44170, A06p48170,
A07p01200, A07p01220, A07p01330, A07p21380, A07p22090, A07p32720, A07p33280, A08p00540, A08p26750, A09p63350, A10p06900, A10p13350, A10p15220, A10p17160, A10p26520, A10p26530, A10p32940, A10p33110, C01p02010, C01p19150, C01p29890, C01p30220, C01p41300, C01p49060, C02p00640,
C02p04120, C02p04900, C02p11980, C02p13130, C02p37800, C02p50290, C03p01040, C03p05630, C03p14150, C03p35310, C03p42080, C03p73260, C03p92870, C04p08450, C04p25060, C04p39780, C04p44650, C04p67220, C05p10220, C05p19590, C05p51780, C05p60970, C05p63850, C06p01470, C06p20930,
C06p22130, C06p38930, C06p39610, C07p02330, C07p02720, C07p29060, C08p30320, C08p37600, C08p46780, C09p47280, C09p52460, C09p65670, C09p65680, C09p73910, C09p74070

Organelle machinery (390):
A07p17460, A07p19670, C06p51930, A10p32060, C04p65740, C09p60860, C01p20070, A07p36480, C05p43120, A10p29860, A02p34780, C01p50170, A01p39750, A02p15280, C07p41690, A04p26900, C01p26510, A07p05440, C06p48420, A01p25010, A06p45460, C02p16570, A03p39090, A06p05140, A06p04370,
C05p46480, C09p23850, BNapus_Darmor_BZH_scaffold_117p00090, A02p17820, A07p40070, A03p14590, C03p40600, C08p22880, C01p50720, A05p19700, A03p48840, A08p26940, A01p12640, A01p07410, C03p78800, A03p07410, C05p28800, A09p35810, C09p67680, A04p25740, A06p07690, A02p43270, A10p21660, A03p44000, C05p63240,
A01p05920, A05p34310, C06p18100, A02p35540, A02p43420, A01p25040, A08p36300, C04p62960, A05p37880, A07p40160, C01p41940, A02p09990, C06p13600, C07p58170, A08p33470, A03p46730, C03p17030, C05p07330, A07p31180, A03p33360, C04p25410, A06p42820, A06p06080, A07p04960, A05p05380,
A03p55520, A05p10680, C06p17190, A06p15840, A05p27780, A04p07050, C03p22710, A08p00940, C03p70950, A03p06680, C03p92270, A07p37870, A05p10520, C06p16880, A09p36490, C06p21390, C05p06110, C02p21950, C05p08020, A10p10170, A08p23010, A09p02310, A02p39350, A07p43250, C06p36230,
A05p26460, C04p26240, A04p20080, C07p46930, C07p39510, A09p46470, C05p39830, C07p08730, A03p08490, A07p40530, C08p07600, A05p34420, C03p89920, A08p10290, A06p11540, C09p75200, C03p55870, A03p03750, A06p38770, C07p07940, C08p36220, C06p29070, C02p08180, C02p51010, C07p47680,
A05p44610, A05p32690, A04p26790, A06p32850, A07p06760, C06p46890, A06p06610, C01p33070, A09p16480, A09p55550, C01p08180, A05p12090, A09p19240, C03p48040, C08p32840, A05p16770, C07p29780, A09p65530, C05p61950, A07p26600, C09p47800, C03p47370, C08p34230, A05p19210, C09p00220,
C02p63520, A09p00250, A10p05290, C04p13770, A09p41080, A02p33200, A01p39350, A06p41080, A09p05790, A08p21380, C01p31270, C08p49510, C09p17940, C03p63160, C05p52090, A01p16560, C05p41050, A09p51470, C06p48720, BNapus_Darmor_BZH_scaffold_208p00130, C07p34260, A08p06580, A06p31190, C07p30510, A04p29790,
C07p50680, A05p36690, C01p28860, C07p27730, A09p19030, A06p08070, C05p16720, C01p15230, C05p04890, A03p46560, A06p27700, A03p03880, C04p64190, A07p05480, C05p49400, C04p10770, C08p42190, C03p66280, A05p31810, A06p14500, A08p32570, C05p56670, C07p53770, C03p21900, A05p03750,
C07p26750, C04p30080, A04p28430, A01p10770, C03p09890, C06p17210, C06p48510, A05p25610, A10p04990, A01p26010, A03p66170, C03p82690, A03p19110, A09p50310, C02p31790, A10p11860, A10p26780, C07p36660, A06p30050, A01p11820, C04p04940, A06p06060, A03p34890, A06p20770, C04p04450,
C09p06400, C09p24250, C03p54350, A03p60260, C07p08150, C05p13640, C07p01140, C05p58440, A01p21210, C09p70230, A03p51370, C09p59360, C09p63810, C03p04390, A07p40370, A09p07200, C09p65920, A02p11310, C09p62520, C07p10340, C04p12940, C05p29670, C03p22330, A02p03420, A06p20680,
A07p37090, A09p00640, A08p12230, C09p74280, A06p45860, C07p49780, C05p32870, A06p38810, C02p63290, C09p08040, A05p04170, C01p20770, A10p13000, C02p18690, A01p16080, C06p43940, C05p04580, C01p06540, A05p30600, C05p18160, C04p29900, A05p33800, C05p50810, A03p45550, C09p57460,
C03p56550, A01p23220, C01p31240, A10p24940, A05p35680, C02p54320, C09p02420, C07p25390, C09p72780, C07p44630, C03p24140, A10p24050, A06p13530, C08p24140, A09p14820, C02p25130, A08p02940, A03p39640, C06p03160, A09p55590, A06p36800, C05p22700, C05p09280, C09p46720, C05p09650,
C03p43840, A07p38730, C08p28820, A03p20540, C09p44900, A07p30180, C07p44770, A07p21650, A01p01450, C05p32860, C05p40430, A10p33370, C01p12730, C05p52180, A06p33070, C02p23120, C05p54090, C08p14490, C07p08810, A03p65890, C01p06550, A05p42340, A09p58860, C03p42460, C05p13720,
C01p14020, C03p04230, C02p53340, C04p21030, C04p55760, C03p59390, A05p19710, A05p26010, C08p02220, A05p16570, C09p20040, A10p22910, A01p38910, C04p67050, C04p64290, C08p38540, A03p44990, A01p05940, A02p19200, C06p34880, C04p15660, A03p36200, A05p39410, A09p53410, A03p52250,
A01p32850, C04p40640, C08p38580, A05p43660, C03p07710, A06p11570, A08p18690, C03p89940, C09p42140, C07p47310, A09p41230, A10p20670, C06p45770, A05p08670, A02p13610, A08p06540, C06p48920, C05p55140, C04p06310, C02p29630, C02p59080, C03p72950, C05p48280, A07p00620, A05p43730,
A10p27620, C03p88050, C09p00880, A03p55500, C05p16030, C03p71020, A06p47470, C05p63310, C01p01620, A04p00260, A03p49250, A05p15570, C06p21280, C06p44690, C08p15720

Pre-mRNA splicing (516):
C05p23560, A02p21160, A06p30960, C09p54620, C02p36640, C05p19920, C04p26690, C04p08780, A06p06430, A07p28740, A07p11680, A10p28490, A02p25470, C04p58850, A08p00740, C06p50320, A02p25120, C07p22320, C03p28130, A08p00930, C01p46070, A03p35350, C09p05900, C03p74410, C05p61480,
C09p40690, A09p06320, C02p56860, C04p69090, C08p28840, A09p08120, C03p70030, A01p12950, C02p17050, C02p21600, A09p56180, A01p29130, C02p05130, C06p15960, C02p43180, A02p04200, A05p00350, A08p00730, C02p03440, C08p38110, C04p04730, A06p42450, A03p24220, A09p55180, A04p22550,
C04p41370, A10p28170, C03p40730, A10p26530, C07p54360, A07p18380, C04p03710, C02p22960, A06p35810, C08p37190, C09p02840, A03p15320, C09p32050, C07p15100, C09p65670, A07p21680, C02p04900, C06p31770, C08p00820, A08p21110, C06p51010, A04p31660, C04p23810, C07p04290, A07p42520,
C04p70380, C03p92280, A09p46490, C05p29480, A02p38300, A03p33520, A04p04470, A01p12470, A03p18880, C01p16620, C06p20190, C07p06780, A05p02320, C01p25960, C05p19550, C05p20190, A06p42830, A10p14850, C05p44850, C08p13180, C03p06320, C09p01970, A07p24840, C02p61380, C07p41100,
C06p51080, A08p22350, A03p05430, A02p37760, C05p15450, A03p30600, A02p08550, C08p39150, C03p72480, C08p00900, A07p15360, A05p30810, C01p30850, A09p59500, A08p37390, C03p36080, C05p56500, C08p44090, A06p07370, C09p21260, C07p22670, A03p00880, C02p05170, C02p57630, A05p03080,
C03p82950, C09p04970, BNapus_Darmor_BZH_scaffold_97p00100, A03p52640, C04p17070, C09p75400, C07p04000, C03p83500, A03p04900, A09p05420, A03p60880, A05p35360, C02p36660, A08p36890, C03p12180, C07p51810, C03p28850, A03p30810, C08p49270, C02p51820, C01p15590, A09p17070, C08p24460, C05p51290, A09p49870,
C07p14090, A09p60630, A09p11960, C07p22660, A04p25630, C06p51340, A03p02600, A09p34380, C04p08870, C04p66890, A08p37110, A10p21960, A02p24730, C05p12600, A04p18290, C05p47920, A08p37170, C09p65680, C03p18710, C02p36260, A02p43220, C08p13580, C02p09080, C09p33880, C03p59350,
C04p36890, C01p29330, C05p02680, C03p17930, C04p63230, A03p52450, A05p15200, C08p00530, C04p01840, C04p00270, C05p07240, A07p17190, A09p25060, C05p58610, A03p16700, A04p22710, A09p11940, A06p10690, A03p16220, A03p33380, A05p43190, C06p21470, A01p27550, A10p10690, A03p31590,
C01p50500, A02p10320, C04p30400, C05p02340, A09p35980, A06p16920, A10p25610, A03p59640, A08p18880, A06p28210, A03p20610, A08p14890, C01p49570, A03p09880, A03p10590, A03p59660, C08p42780, C05p31200, C03p43150, C03p76800, C07p25050, C09p14080, C01p07840, A10p26520, C07p22950,
BNapus_Darmor_BZH_scaffold_38p00890, C05p38490, C04p15750, C03p04210, C05p05250, A01p37650, C03p86560, A03p60970, A01p40060, A10p11050, C01p51540, A07p39580, A02p33690, C05p23060, C03p09760, C09p68380, A07p42740, A06p33110, A08p15260, A03p29820, C01p47680, A05p43200, A03p25890, A07p02180, C03p11440,
A09p17580, C03p88280, A05p44810, C08p02980, A05p01170, C01p45240, A09p02440, A03p49450, C03p88800, C01p36930, A01p13710, C07p17640, A04p18960, A10p02540, C01p14450, C06p33880, A05p25450, C07p50900, A03p35490, C09p21120, A06p18320, A05p39430, A10p28390, A09p01890, A03p38610,
A09p33550, A02p07730, A08p25940, A08p35690, C03p42970, C05p39530, A09p26750, A03p16200, C08p36700, C02p63240, A08p34350, C04p32900, A06p15880, C01p13930, A01p24730, A05p31590, C08p37590, A06p05970, C03p87550, A09p53890, C05p19150, C01p36870, C03p01130, C02p05850, A09p20010,
C05p02240, C05p26730, A07p15350, A03p30430, C08p01190, A06p06440, C03p65600, A05p01630, C03p79960, A05p17550, C05p58480, A02p00970, A03p52800, C03p04430, C01p37460, C03p62000, A08p34030, A09p17080, A05p07400, C03p74710, A08p17560, A10p02930, C05p59710, C06p26380, A03p03670,
C05p27010, C09p11600, C08p16810, C02p34120, A05p40600, C01p15050, C05p53550, C09p09710, C02p34310, C09p43050, C08p09530, C04p01330, C03p37160, C03p02940, A01p20620, A06p17220, A05p16430, A02p00870, C05p55940, C09p49270, C05p07130, A02p13340, A03p03960, A01p29150, A08p27310,
A02p00880, C01p02410, C05p45140, BNapus_Darmor_BZH_scaffold_145p00150, C03p37490, C03p19100, A10p01870, C05p07840, A09p54310, A08p26140, A09p54690, C04p01870, C07p58870, A01p39560, C04p49130, A09p67600, C05p39600, A09p04660, A01p12130, A09p02770, C05p07830, C04p62760, A04p25940, C07p58460, A10p18680,
C08p13170, A09p38030, A09p69230, A06p00270, A06p45960, C01p40650, A05p03980, A07p41890, A05p38760, A07p24790, C01p16650, C03p04160, C09p72070, C03p83140, A10p05730, C05p58460, C07p51230, C02p50820, A09p05700, C04p69770, C09p68650, A09p09800, C07p47500, C07p29630, A08p31890,
A01p13740, A02p41450, C03p92610, A10p09140, C04p60540, C08p02430, A08p15930, A08p18460, A05p37820, A07p42450, C09p14060, A09p65320, A10p07170, C04p54200, A09p52090, A07p04280, C05p13400, A01p31760, A02p33050, A09p17110, C03p24210, C03p19660, A01p11740, A02p01640, A05p12180,
A01p18380, A07p32930, A05p29900, A04p23900, A09p39820, A04p07690, A06p43560, A06p17360, A05p29280, C02p40530, C05p44790, C07p33290, C03p19080, C08p32230, C03p22020, C09p56040, A08p19340, A02p22840, C03p05630, C06p26430, C03p46720, A06p11270, C09p68770, A01p29650, C09p59710,
A03p08370, C03p84360, A01p36240, A06p05930, A03p53480, C07p34860, A05p13300, C04p58700, A06p43370, C09p21880, A05p39460, A08p15050, A03p15910, A08p34360, C07p34250, A05p07330, C05p24580, A05p24800, C03p30870, A08p24410, A01p16760, A06p37360, C05p46730, C02p39020, C07p51080,
A03p60550, C05p51270, C08p51330, A10p02420, C06p47870, C09p02540, A07p15200, C01p21060, C07p58770, A07p09140, A04p02010, C02p02610, C05p57770, C06p01090, A01p02210, A07p28330, C09p09180, C06p10260, C04p53520, C04p21240, C09p25390, A04p14940, A06p07840, C04p02760, A08p36080,
A09p08590, A03p03730, A06p16580, A02p20950, C06p39150, A01p34180, C09p06290, C06p43360, C09p42970, C05p08850, C05p37990, C04p20250, C03p36760, A07p01870, C02p14290, A07p20900

3'-end (115):
A10p07980, C03p19200, C03p60820, A05p09310, A03p12430, A08p21090, C03p41080, A06p35050, C06p47990, C07p14290, A09p23030, C02p64200, A08p30600, C03p74290, C07p31690, A03p46650, C09p49960, A09p60150, A01p20000, C06p16980, A05p40010, C05p59790, C03p16330, C01p06040, A06p08550,
C07p33880, A02p12180, A07p29640, A07p39670, A03p33780, C04p49900, A02p12490, C09p46690, C06p35370, C01p14060, A02p32290, A08p24440, C07p15130, A05p41480, C04p65410, C02p49890, C02p29110, C01p37690, A03p16310, C02p63970, A06p32120, C02p20590, C06p47960, C01p09380, C09p33040,
C08p09550, C08p22510, A07p33450, C05p26230, A04p28010, A07p39700, C03p82750, A02p01970, A01p29840, A06p34690, C03p22450, C06p39840, C02p15920, C03p07050, C03p74300, C05p60670, C08p43590, A02p43810, C03p14630, C05p10160, C07p44720, A08p30750, C02p06160, C06p33810, C06p02960,
C03p76770, A03p19250, A01p11860, A10p12980, C01p25090, C07p32100, C02p20300, C07p54400, A04p15620, A02p09570, A01p08340, C02p00180, A09p26040, C09p29740, A03p06010, A03p56080, A07p09930, A05p40680, A04p20050, C07p43800, A02p17410, A06p35060, C08p18170, A07p29630, A08p26200,
C06p33820, C09p39810, A03p13880, A10p16130, A01p16820, A06p44530, C03p74250, C04p11600, C04p55730, C08p18310, C05p59050, A09p38460, C01p21100, A01p05440, A07p30590

Surveillance (188):
C01p34390 C02p12240 C03p70080 C06p52960 A02p24180 A07p25390 A01p18680 C08p36470 C04p47110 A10p18550 C03p52260 C08p35490 A05p13190 A08p10770 A06p17660 A09p00380 C02p06240 A04p34060 C07p55510 A10p18920 C03p71130 A08p18330 A03p08720 A06p48300 A01p28790
A09p52750 A07p27320 C05p54680 A06p22090 A02p00570 A05p36310 A07p12690 A10p12870 A07p25110 C09p49940 C09p22270 C03p13060 C04p22770 A04p13410 A07p19790 A05p36320 C08p54070 A02p21480 C08p50040 C06p49610 C06p27620 A07p42300 A03p04670 A09p19520 A03p50570
C09p36620 C05p06510 A02p06940 A02p02030 A09p28820 A10p01910 A07p21180 C04p17230 A10p21290 A09p69240 C01p11300 C06p17400 C02p09750 A09p53690 A06p20990 C03p39120 C09p00060 A01p22580 A09p17900 A07p24220 A10p00140 A05p16460 C09p43730 C03p72720 A04p13390
A06p05390 A08p35250 C05p20570 A05p26510 C05p00130 C04p71860 C01p23670 C03p13350 C03p13080 C07p48890 C09p00520 C06p20660 C02p10740 C06p25520 C06p18260 A10p11150 A08p35440 C05p05850 C08p03610 C04p47130 C09p26530 C08p20910 A09p51110 A07p19080 C01p28080
A09p20930 C04p33940 A01p08330 A09p53310 A07p33060 BNapus_Darmor_BZH_scaffold_38p01060 A05p40470 A03p08740 A08p28930 C04p25670 C08p36110 C05p41090 A03p11330 A06p12610 A03p11540 A04p02520 C02p22680 C06p10790 A02p14070 A05p39390 A04p13320 BNapus_Darmor_BZH_scaffold_38p00790 C03p12250 C02p34960 C05p14900
C01p41980 C06p39320 C03p05380 C06p26770 C06p25500 C03p07100 C04p47100 C02p04560 C07p18880 C06p27780 A01p32900 A02p20110 C05p54620 BNapus_Darmor_BZH_scaffold_155p00060 C05p01850 A07p44230 A04p13340 C03p89080 C06p30150 A06p21320 A09p69250 C01p09370 A01p26970 A06p20600 C07p36860
C02p33820 A01p09690 A09p11420 A08p27140 A04p13360 C09p58750 C03p10170 C09p54400 A07p41190 C06p50880 A07p24200 C04p57760 A04p21640 A06p40990 C05p59570 C09p13440 C09p54900 C09p24840 C03p69400 C08p33930 C09p63530 A04p13380 A04p24930 A03p10640 A08p19540
A09p65940 A07p25630 A10p24700 A09p17690 C04p61920 C09p52650 A02p04790 C05p58420 C03p70530 C09p22030 C08p03390 A03p32110 A06p04940

Modification (278):
A01p00130, A01p00920, A01p02040, A01p02650, A01p04020, A01p09670, A01p13940, A01p18520, A01p25030, A01p40120, A01p40470, A01p41250, A02p07880, A02p09860, A02p12470, A02p22680, A02p22740, A02p23960, A02p33210, A02p34570, A03p05610, A03p07370, A03p12370, A03p15430, A03p15460,
A03p16280, A03p16930, A03p17780, A03p25320, A03p25340, A03p31440, A03p33850, A03p34260, A03p34980, A03p38010, A03p38210, A03p48770, A03p62890, A03p66650, A04p09160, A04p16880, A04p20270, A04p33960, A04p33990, A05p00050, A05p04470, A05p05250, A05p11060, A05p13880, A05p26850,
A05p27300, A05p30160, A05p36070, A05p36470, A05p43410, A06p04050, A06p04690, A06p06480, A06p06500, A06p12380, A06p16450, A06p16480, A06p18060, A06p35610, A06p36610, A06p39430, A06p40280, A06p42030, A06p43340, A06p44860, A07p02980, A07p13140, A07p14580, A07p15700, A07p15800,
A07p16750, A07p19020, A07p22020, A07p27210, A07p27230, A07p30780, A07p32710, A07p37580, A07p38240, A07p41540, A07p41680, A07p41740, A07p42340, A07p43490, A07p44080, A07p44350, A07p44370, A08p05010, A08p05170, A08p07950, A08p09710, A08p20250, A08p25980, A08p32040, A08p33940,
A08p37480, A09p01330, A09p02260, A09p09480, A09p23180, A09p26050, A09p28470, A09p28930, A09p32350, A09p42510, A09p47170, A09p49100, A09p50770, A09p57600, A09p62330, A09p62340, A09p62350, A09p65310, A09p68350, A10p00280, A10p01740, A10p10530, A10p12400, A10p17780, A10p23210,
A10p24040, A10p24100, A10p25410, A10p33610, A10p33680, BNapus_Darmor_BZH_scaffold_188p00050, BNapus_Darmor_BZH_scaffold_208p00140, BNapus_Darmor_BZH_scaffold_78p00460, C01p00020, C01p00040, C01p00170, C01p01050, C01p02220, C01p02940, C01p04340, C01p11280, C01p16980, C01p17110, C01p17180, C01p23470, C01p30340, C01p31260, C01p51610, C01p52060, C02p13520,
C02p16390, C02p20570, C02p36310, C02p36510, C02p37810, C02p41440, C02p51020, C02p52870, C02p53050, C02p53070, C03p06560, C03p08560, C03p14520, C03p18020, C03p19170, C03p19940, C03p20860, C03p30210, C03p30250, C03p32750, C03p38430, C03p41160, C03p41680, C03p42560, C03p46100,
C03p46380, C03p60310, C03p60350, C03p60360, C03p60390, C03p74670, C03p82980, C04p05180, C04p06180, C04p08020, C04p14350, C04p17480, C04p18270, C04p22930, C04p27160, C04p36040, C04p43080, C04p51440, C04p55980, C04p71790, C05p00290, C05p01720, C05p07890, C05p07910, C05p14650,
C05p18990, C05p19010, C05p21390, C05p42210, C05p45590, C05p54460, C05p54870, C05p63110, C06p02520, C06p02680, C06p03750, C06p10940, C06p11890, C06p22000, C06p29980, C06p30000, C06p35680, C06p38920, C06p45340, C06p46220, C06p46310, C06p49960, C06p50060, C06p50120, C06p52130,
C06p52810, C06p53140, C06p53170, C07p00730, C07p05090, C07p18790, C07p19650, C07p21470, C07p23040, C07p24480, C07p31340, C07p33610, C07p35450, C07p37790, C07p38840, C07p41870, C07p42930, C07p46860, C07p60590, C07p62070, C08p00410, C08p05410, C08p10580, C08p13730, C08p16540,
C08p24660, C08p29430, C08p30330, C08p31420, C08p33490, C08p40800, C08p45910, C08p49260, C08p52920, C09p01390, C09p02360, C09p07080, C09p11170, C09p29400, C09p29920, C09p33050, C09p36040, C09p36730, C09p42750, C09p45860, C09p47960, C09p53290, C09p61260, C09p62510, C09p62720,
C09p64480, C09p74540, C09p74590

Ribonuclease activities (43):
A03p44370 C06p32230 C04p41700 C05p02830 C04p04270 C03p54980 A04p08020 A04p14410 C04p17410 C07p07080 A02p20390 A02p06680 C03p38480 C02p32070 A10p17190 C05p18760 C06p07410 A06p02000 A07p28620 C05p50250 A05p03670 A02p19530 A10p03070 A05p33260 A03p35020
C03p42600 A05p13000 A06p16330 C07p23170 C09p52480 A07p15880 A08p29450 C01p15960 C02p11970 C02p33510 C08p20030 A03p31490 C04p48320 C03p00400 A07p04440 A04p24770 C07p28110 A01p13260

Chaperone activities (28):
A01p02700, C07p61470, A08p26320, C03p87060, C06p28780, A01p05590, C04p50290, A03p64010, A03p01600, C01p03000, A09p58550, A08p17950, C07p05200, C05p34210, C07p17790, C07p35460, C08p41850, C02p43880, C01p06170, A07p26390, A10p26590, C03p01930, C07p02890, C05p33830, A07p11840,
A04p15850, C03p73740, A07p03050

MRNA sequestration (108):
A01p08820, A01p18160, A01p35380, A02p01550, A02p15750, A02p41330, A02p41700, A03p03230, A03p09450, A03p22580, A03p23460, A03p41060, A03p46690, A03p57010, A03p58780, A04p31900, A05p06270, A05p20540, A05p30480, A06p00570, A06p03550, A06p09790, A06p28430, A06p39030, A06p43020,
A06p47360, A06p47600, A07p00890, A07p07210, A07p31690, A07p31700, A07p35560, A08p01250, A08p03560, A08p20620, A08p37230, A09p07180, A09p19870, A09p20720, A09p20990, A09p48930, A09p60420, A09p63330, A09p64410, A10p02330, A10p06340, A10p06350, A10p06360, A10p06370, A10p06380,
A10p12220, A10p15640, A10p20330, A10p25310, A10p29240, C01p10350, C01p23120, C01p44890, C02p03090, C02p05770, C02p26200, C02p61290, C02p61630, C03p03640, C03p11030, C03p26770, C03p27980, C03p50130, C03p65380, C03p91950, C04p07230, C04p13540, C04p69370, C05p02140, C05p11580,
C05p34490, C05p46110, C06p01950, C06p04610, C06p09870, C06p37110, C06p37120, C06p40680, C07p02000, C07p10900, C07p11870, C07p26500, C07p26920, C07p34010, C07p39310, C07p44750, C07p55060, C07p56720, C08p00770, C08p03760, C08p10090, C08p31300, C08p43900, C08p48110, C09p08020,
C09p25200, C09p26190, C09p26690, C09p45440, C09p50700, C09p56930, C09p64320, C09p69630

MRNA silencing (67):
A07p07970 A04p30290 C07p08000 A03p41800 A05p21060 A06p47700 C04p39940 C03p53660 C04p56360 A05p27330 C07p40520 C04p11520 A04p33930 C07p61910 A01p12320 C01p14740 C07p44450 BNapus_Darmor_BZH_scaffold_78p01040 C04p71740 A01p24710 A06p37710 A07p05010 A10p04230 A07p21370 C05p07780
A09p07070 C05p42240 A10p00870 C01p30070 C08p05100 C09p55870 A08p04720 C03p23700 A09p43220 A09p46100 C08p13130 A04p06490 A07p17990 A03p43610 C05p03850 A01p24270 C04p67550 C07p26350 C03p51180 A08p34400 C05p00900 C01p14750 C01p30830 C08p28340 A05p09250
C08p25210 C07p24440 C06p20920 A03p46430 C09p07920 A04p20580 A10p19620 C07p12020 A02p23280 A07p16710 C01p42960 A08p12990 C04p24400 C05p35580 C08p37550 C02p37020 C01p30090

MapMan bin: RNA processing
Identifier: 16
Child terms with annotated genes: RNA processing > RNA 5'-end capping (19); RNA processing > messenger ribonucleoparticle (mRNP) export (90); RNA processing > organelle machinery (390); RNA processing > pre-mRNA splicing (516); RNA processing > RNA 3'-end processing (115); RNA processing > RNA surveillance (188); RNA processing > RNA modification (278); RNA processing > ribonuclease activities (43); RNA processing > RNA chaperone activities (28); RNA processing > mRNA sequestration (108); RNA processing > mRNA silencing (67)
